Dimethylallyl diphosphate biosynthesis in Diaminobutyricimonas aerilata

Class: Isoprenoid biosynthesis. Proteins placed by automatic annotation (unreviewed entries).

Sub-pathway: dimethylallyl diphosphate from (2E)-4-hydroxy-3-methylbutenyl diphosphate
Step 1 of 1: 4-hydroxy-3-methylbut-2-enyl diphosphate reductase (EC 1.17.7.4). Genes: ispH (CLV46_1064, A0A2M9CI32)
  isopentenyl diphosphate + 2 oxidized [2Fe-2S]-[ferredoxin] + H2O = (2E)-4-hydroxy-3-methylbut-2-enyl diphosphate + 2 reduced [2Fe-2S]-[ferredoxin] + 2 H(+) [RHEA:24488]
  dimethylallyl diphosphate + 2 oxidized [2Fe-2S]-[ferredoxin] + H2O = (2E)-4-hydroxy-3-methylbut-2-enyl diphosphate + 2 reduced [2Fe-2S]-[ferredoxin] + 2 H(+) [RHEA:24825]

Sub-pathway: dimethylallyl diphosphate from isopentenyl diphosphate
Step 1 of 1: isopentenyl-diphosphate Delta-isomerase (EC 5.3.3.2). Genes: idi (CLV46_3248, A0A2M9CP46)
  isopentenyl diphosphate = dimethylallyl diphosphate [RHEA:23284]
